Isopentenyl diphosphate biosynthesis via mevalonate pathway in Candidatus Naiadarchaeum limnaeum

Class: Isoprenoid biosynthesis. Proteins placed by automatic annotation (unreviewed entries).

Other members. Genes: mvk (H1016_02880, A0A832XLX3)
